# Teichoic acid biosynthesis - Trichodesmium erythraeum
KEGG pathway ter00552
Organism: Trichodesmium erythraeum (Prokaryotes > Bacteria > Cyanobacteriota > Trichodesmium)
Derived from the reference map by orthology, which does not show that the pathway is active here.
Class: Metabolism > Glycan biosynthesis and metabolism

Teichoic acids (TAs) are a class of cell surface glycopolymers found in the cell wall of Gram-positive bacteria. They are anionic polymers consisting of glycerol phosphate (GroP) or ribitol phosphate (RboP) repeat units linked by phosphodiester bonds. There are two types of teichoic acids: wall teichoic acid (WTA), which is attached to peptidoglycan by a disaccharide linkage unit, and lipoteichoic acid (LTA), which is attached to the plasma membrane by the Glc-DAG anchor. The repat units of both WTA and LTA may further be modified by glycosyl residues and/or D-alanine esters, generating structural variations.

## Reactions
* di-trans,poly-cis-Undecaprenyl diphosphate => di-trans,poly-cis-Undecaprenyl phosphate. di-trans,poly-cis-Undecaprenyl diphosphate + H2O <=> di-trans,poly-cis-Undecaprenyl phosphate + Orthophosphate (R05627, EC 3.6.1.27). Catalysed by undecaprenyl-diphosphatase: Tery_4798.
* UDP-N-acetyl-D-glucosamine + di-trans,poly-cis-Undecaprenyl phosphate => N-Acetyl-alpha-D-glucosaminyl-diphospho-ditrans,octacis-undecaprenol. UDP-N-acetyl-D-glucosamine + di-trans,poly-cis-Undecaprenyl phosphate <=> N-Acetyl-alpha-D-glucosaminyl-diphospho-ditrans,octacis-undecaprenol + UMP (R12859, EC 2.7.8.33). Catalysed by UDP-GlcNAc:undecaprenyl-phosphate/decaprenyl-phosphate GlcNAc-1-phosphate transferase: Tery_2661.
* N-Acetyl-alpha-D-glucosaminyl-diphospho-ditrans,octacis-undecaprenol + UDP-N-acetyl-D-mannosamine => N-Acetyl-beta-D-mannosaminyl-(1->4)-N-acetyl-alpha-D-glucosaminyl-diphospho-ditrans,octacis-undecaprenol. UDP-N-acetyl-D-mannosamine + N-Acetyl-alpha-D-glucosaminyl-diphospho-ditrans,octacis-undecaprenol <=> N-Acetyl-beta-D-mannosaminyl-(1->4)-N-acetyl-alpha-D-glucosaminyl-diphospho-ditrans,octacis-undecaprenol + UDP (R06129, EC 2.4.1.187). Catalysed by N-acetylglucosaminyldiphosphoundecaprenol N-acetyl-beta-D-mannosaminyltransferase: Tery_3422.

## Other genes on the map
* Tery_1857: cell envelope-related transcriptional attenuator [K01005; EC 2.7.8.-]
* Tery_2604: cell envelope-related transcriptional attenuator [K01005; EC 2.7.8.-]
